Organism: Skermanella stibiiresistens SB22. Proteins placed by automatic annotation (unreviewed entries).

Sub-pathway: 3-deoxy-D-manno-octulosonate from D-ribulose 5-phosphate
Step 2 of 3: 3-deoxy-8-phosphooctulonate synthase (EC 2.5.1.55). Genes: kdsA (N825_04025, W9H0Y0)
  D-arabinose 5-phosphate + phosphoenolpyruvate + H2O = 3-deoxy-alpha-D-manno-2-octulosonate-8-phosphate + phosphate [RHEA:14053]

Pathway: 3-deoxy-D-manno-octulosonate biosynthesis (carbohydrate biosynthesis) in Skermanella stibiiresistens SB22.
